Glycerol degradation via glycerol kinase pathway in Lomentospora prolificans

Class: Polyol metabolism. Proteins placed by automatic annotation (unreviewed entries).

Other members. Genes: jhhlp_004809 (A0A2N3N8I5), jhhlp_003262 (A0A2N3NGG9)
